# RNA degradation - Rhodoferax koreensis
KEGG pathway rhy03018
Organism: Rhodoferax koreensis (Prokaryotes > Bacteria > Betaproteobacteria > Rhodoferax)
Genes are placed on KEGG's reference pathway by orthology. The organism may not use every step.
Class: Genetic Information Processing > Folding, sorting and degradation

## Genes
  RD110_12720: polyphosphate kinase 1 [K00937; EC 2.7.4.1]
  RD110_17330: polyribonucleotide nucleotidyltransferase [K00962; EC 2.7.7.8]
  RD110_10025: poly(A) polymerase [K00970; EC 2.7.7.19]
  RD110_10610: phosphopyruvate hydratase [K01689; EC 4.2.1.11]
  RD110_00765: DNA helicase RecQ [K03654; EC 5.6.2.4]
  RD110_09445: recombinase RecQ [K03654; EC 5.6.2.4]
  RD110_06275: chaperonin GroL [K04077; EC 5.6.1.7]
  RD110_06870: ribonuclease E/G [K08300; EC 3.1.26.12]
  RD110_09975: ATP-dependent RNA helicase [K11927; EC 5.6.2.7]
  RD110_13350: RNA helicase [K11927; EC 5.6.2.7]
  RD110_16680: RNA helicase [K11927; EC 5.6.2.7]
  RD110_19860: ribonuclease R [K12573; EC 3.1.13.1]
  RD110_12370: polyphosphate kinase 2 [K22468; EC 2.7.4.34]
